Pyridoxal 5'-phosphate salvage in Pseudomonas paraeruginosa

Class: Cofactor metabolism. Proteins placed by automatic annotation (unreviewed entries).

Sub-pathway: pyridoxal 5'-phosphate from pyridoxal
Step 1 of 1: pyridoxal kinase (EC 2.7.1.35). Genes: pdxY (CSB93_1167, A0A2R3J036)
  pyridoxal + ATP = pyridoxal 5'-phosphate + ADP + H(+) [RHEA:10224]

Sub-pathway: pyridoxal 5'-phosphate from pyridoxine 5'-phosphate
Step 1 of 1: pyridoxal 5'-phosphate synthase (EC 1.4.3.5). Genes: pdxH (CSB93_5634, A0A2R3J356)
  pyridoxine 5'-phosphate + O2 = pyridoxal 5'-phosphate + H2O2 [RHEA:15149]
  pyridoxamine 5'-phosphate + O2 + H2O = pyridoxal 5'-phosphate + H2O2 + NH4(+) [RHEA:15817]
